Receptor: PHEX
Organism: Ovis aries

Ligands in cell-cell communication lists:
MEPE: listed by ConnectomeDB2025; inferred from the human pair; PMID 15664000